Organism: Litoreibacter albidus. Proteins placed by automatic annotation (unreviewed entries).

Sub-pathway: phosphatidylethanolamine from CDP-diacylglycerol
Step 2 of 2: phosphatidylserine decarboxylase (EC 4.1.1.65). Genes: psd (SAMN04488001_2834, A0A1H3ADE1)
  a 1,2-diacyl-sn-glycero-3-phospho-L-serine + H(+) = a 1,2-diacyl-sn-glycero-3-phosphoethanolamine + CO2 [RHEA:20828]

Pathway: phosphatidylethanolamine biosynthesis (phospholipid metabolism) in Litoreibacter albidus.
